S-adenosylmethioninamine biosynthesis in Orchesella cincta

Class: Amine and polyamine biosynthesis. Proteins placed by automatic annotation (unreviewed entries).

Sub-pathway: S-adenosylmethioninamine from S-adenosyl-L-methionine
Step 1 of 1: adenosylmethionine decarboxylase (EC 4.1.1.50). Genes: Ocin01_18475 (A0A1D2M5E6), Ocin01_13324 (A0A1D2MKC8)
  S-adenosyl-L-methionine + H(+) = S-adenosyl 3-(methylsulfanyl)propylamine + CO2 [RHEA:15981]
